Tryptophan metabolism - Halyomorpha halys (brown marmorated stink bug)
KEGG pathway hhal00380
Organism: Halyomorpha halys (brown marmorated stink bug) (Eukaryotes > Animals > Insects > other Insecta)
Genes are placed on KEGG's reference pathway by orthology. The organism may not use every step.
Class: Metabolism > Amino acid metabolism

## Melatonin biosynthesis, animals, tryptophan => serotonin => melatonin (module M00037, partly present)
Step 1: L-Tryptophan => 5-Hydroxy-L-tryptophan. Tetrahydrobiopterin + L-Tryptophan + Oxygen <=> 5-Hydroxy-L-tryptophan + Dihydrobiopterin + H2O (R01814, EC 1.14.16.4). Catalysed by tryptophan 5-monooxygenase: Trhn (106682080).
Step 2: 5-Hydroxy-L-tryptophan => Serotonin. 5-Hydroxy-L-tryptophan <=> Serotonin + CO2 (R02701, EC 4.1.1.28). Catalysed by aromatic-L-amino-acid/L-tryptophan decarboxylase: 106680218, Ddc (106684633).
Step 3: Serotonin => N-Acetylserotonin. Reaction R02911. No gene is listed for this step.
Step 4: N-Acetylserotonin => Melatonin. Reaction R03130. No gene is listed for this step.

## Further reactions
L-Tryptophan => L-Formylkynurenine. L-Tryptophan + Oxygen <=> L-Formylkynurenine (R00678, EC 1.13.11.11). Catalysed by tryptophan 2,3-dioxygenase: vermilion (106684034).
L-Formylkynurenine => L-Kynurenine. L-Formylkynurenine + H2O <=> Formate + L-Kynurenine (R01959, EC 3.5.1.9). Catalysed by arylformamidase: KFase (106687137).
L-Kynurenine => 3-Hydroxy-L-kynurenine. L-Kynurenine + Oxygen + NADPH + H+ <=> 3-Hydroxy-L-kynurenine + NADP+ + H2O (R01960, EC 1.14.13.9). Catalysed by kynurenine 3-monooxygenase: cn (106686915).
L-Tryptophan => Tryptamine. L-Tryptophan <=> Tryptamine + CO2 (R00685, EC 4.1.1.105, 4.1.1.28). Catalysed by aromatic-L-amino-acid/L-tryptophan decarboxylase: 106680218, Ddc.
3-Hydroxyanthranilate => Cinnavalininate. 2 3-Hydroxyanthranilate + 4 Oxygen <=> Cinnavalininate + 2 Superoxide + 2 Hydrogen peroxide + 2 H+ (R02670, EC 1.11.1.6). Catalysed by catalase: 106678101, 106679278, 106679282, Cat (106684410).
Indole-3-acetaldehyde => Indole-3-acetate. Indole-3-acetaldehyde + NAD+ + H2O <=> Indole-3-acetate + NADH + H+ (R02678, EC 1.2.1.3). Catalysed by aldehyde dehydrogenase (NAD+): 106677483, 106677484, 106678556, 106681371, 106688456; aldehyde dehydrogenase family 7 member A1: Aldh7A1 (106687723).
Formylanthranilate => Anthranilate. Formylanthranilate + H2O <=> Formate + Anthranilate (R00988, EC 3.5.1.9). Catalysed by arylformamidase: KFase.
L-Kynurenine => 4-(2-Aminophenyl)-2,4-dioxobutanoate. L-Kynurenine + 2-Oxoglutarate <=> 4-(2-Aminophenyl)-2,4-dioxobutanoate + L-Glutamate (R01956, EC 2.6.1.7). Catalysed by kynurenine---oxoglutarate transaminase / cysteine-S-conjugate beta-lyase / glutamine---phenylpyruvate transaminase: 106690538, 106690539.
3-Hydroxy-L-kynurenine => 4-(2-Amino-3-hydroxyphenyl)-2,4-dioxobutanoate. 3-Hydroxy-L-kynurenine + 2-Oxoglutarate <=> 4-(2-Amino-3-hydroxyphenyl)-2,4-dioxobutanoate + L-Glutamate (R04171, EC 2.6.1.7). Catalysed by kynurenine---oxoglutarate transaminase / cysteine-S-conjugate beta-lyase / glutamine---phenylpyruvate transaminase: 106690538, 106690539.
2-Oxoadipate => Glutaryl-CoA. 2-Oxoadipate + CoA + NAD+ <=> Glutaryl-CoA + CO2 + NADH + H+ (R01933, EC 1.2.1.-). Catalysed by dihydrolipoyl dehydrogenase: 106689446; 2-oxoglutarate dehydrogenase E2 component (dihydrolipoamide succinyltransferase): 106679296, 106679311, 106686034, 106692418.
Glutaryl-CoA => Crotonoyl-CoA. Glutaryl-CoA + Electron-transferring flavoprotein <=> Crotonoyl-CoA + Reduced electron-transferring flavoprotein + CO2 (R02488, EC 1.3.8.6). Catalysed by glutaryl-CoA dehydrogenase: 106681177.
Crotonoyl-CoA => (S)-3-Hydroxybutanoyl-CoA. (S)-3-Hydroxybutanoyl-CoA <=> Crotonoyl-CoA + H2O (R03026, EC 4.2.1.17). Catalysed by enoyl-CoA hydratase: 106683503, 106683511; enoyl-CoA hydratase / long-chain 3-hydroxyacyl-CoA dehydrogenase: Mtpalpha (106692538).
(S)-3-Hydroxybutanoyl-CoA => Acetoacetyl-CoA. (S)-3-Hydroxybutanoyl-CoA + NAD+ <=> Acetoacetyl-CoA + NADH + H+ (R01975, EC 1.1.1.35). Catalysed by 3-hydroxyacyl-CoA dehydrogenase: 106677832, 106684334, 106684335.
Acetoacetyl-CoA => Acetyl-CoA. 2 Acetyl-CoA <=> CoA + Acetoacetyl-CoA (R00238, EC 2.3.1.9). Catalysed by acetyl-CoA C-acetyltransferase: Acat1 (106680280), Acat2 (106681779).
5-Hydroxy-N-formylkynurenine => 5-Hydroxykynurenine. 5-Hydroxy-N-formylkynurenine + H2O <=> 5-Hydroxykynurenine + Formate (R04911, EC 3.5.1.9). Catalysed by arylformamidase: KFase.
5-Hydroxykynurenine => 5-Hydroxykynurenamine. 5-Hydroxykynurenamine + CO2 <=> 5-Hydroxykynurenine (R04909, EC 4.1.1.28). Catalysed by aromatic-L-amino-acid/L-tryptophan decarboxylase: 106680218, Ddc.
5-Hydroxyindoleacetaldehyde => 5-Hydroxyindoleacetate. 5-Hydroxyindoleacetaldehyde + NAD+ + H2O <=> 5-Hydroxyindoleacetate + H+ + NADH (R04903, EC 1.2.1.3). Catalysed by aldehyde dehydrogenase (NAD+): 106677483, 106677484, 106678556, 106681371, 106688456; aldehyde dehydrogenase family 7 member A1: Aldh7A1.

## Compounds on the reference map, across all species
Acetyl-CoA; L-Tryptophan; Anthranilate; 2-Oxoadipate; L-Kynurenine; Indolepyruvate; Acetoacetyl-CoA; Tryptamine; Indole; Glutaryl-CoA; 3-Hydroxyanthranilate; Indole-3-acetaldehyde; 5-Hydroxy-L-tryptophan; Serotonin; Crotonoyl-CoA; Indole-3-acetate; Indole-3-ethanol; N-Acetylserotonin; 7,8-Dihydroxykynurenate; (S)-3-Hydroxybutanoyl-CoA; 7,8-Dihydro-7,8-dihydroxykynurenate; 4-(2-Aminophenyl)-2,4-dioxobutanoate; Melatonin; 4-Hydroxy-2-quinolinecarboxylic acid; 2-Aminophenol; 2-Aminophenoxazin-3-one; N-Acetylisatin; 2-Aminomuconate; N-Acetylindoxyl; Xanthurenic acid; (Indol-3-yl)acetamide; L-Formylkynurenine; 2,3-Dihydroxyindole; Indole-3-acetaldehyde oxime; 3-Indoleacetonitrile; 3-Hydroxy-L-kynurenine; (Indol-3-yl)glycolaldehyde; gamma-Oxalocrotonate; 2-Formylaminobenzaldehyde; Quinolinate; 2-Aminomuconate semialdehyde; 2-Amino-3-carboxymuconate semialdehyde; 5-Hydroxyindoleacetaldehyde; 5-Hydroxyindoleacetate; 3-Hydroxykynurenamine; 4,8-Dihydroxyquinoline; 5-Hydroxykynurenamine; 4,6-Dihydroxyquinoline; Cinnavalininate; 5-(3'-Carboxy-3'-oxopropenyl)-4,6-dihydroxypicolinate; Formyl-N-acetyl-5-methoxykynurenamine; 6-Hydroxymelatonin; 3-Methylindolepyruvate; 4-(2-Amino-3-hydroxyphenyl)-2,4-dioxobutanoate; 5-Hydroxyindolepyruvate; Formyl-5-hydroxykynurenamine; 5-Hydroxy-N-formylkynurenine; 5-Hydroxykynurenine; 4-(2-Amino-5-hydroxyphenyl)-2,4-dioxobutanoate; Formylanthranilate; 5-(2'-Formylethyl)-4,6-dihydroxypicolinate; 5-(2'-Carboxyethyl)-4,6-dihydroxypicolinate; 5-(3'-Carboxy-3'-oxopropyl)-4,6-dihydroxypicolinate; Indoxyl; 5-Methoxytryptamine; 5-Methoxyindoleacetate; 6-Hydroxykynurenate; 8-Methoxykynurenate; 3-Methoxyanthranilate; 5-Hydroxyindoleacetylglycine; 3-Methyldioxyindole; 2-Formaminobenzoylacetate; Glucobrassicin; N-Methylserotonin; N-Methyltryptamine; Skatole; Picolinic acid; Indolylmethylthiohydroximate; Indolylmethyl-desulfoglucosinolate; S-(Indolylmethylthiohydroximoyl)-L-cysteine; N-Hydroxyl-tryptamine; (R)-(Indol-3-yl)lactate; 2-Oxoindole-3-acetate; Didemethylasterriquinone D

## Related pathways
Glycolysis / Gluconeogenesis; Phenylalanine, tyrosine and tryptophan biosynthesis; Nicotinate and nicotinamide metabolism
